Glycolysis in Strawberry lethal yellows phytoplasma CPA NZSb11

Genome GCF_000397185.1 (Mycoplasmota); 9 of 18 orthologous groups present.

- Pgi, Glucose-6-phosphate isomerase (COG0166; EC 5.3.1.9): SLY_RS03790 (WP_015638244.1, 427 aa)
  alpha-D-glucose 6-phosphate = beta-D-fructose 6-phosphate
- PfkA, 6-phosphofructokinase, ATP- or PPi-dependent (COG0205; EC 2.7.1.11;EC 2.7.1.90): SLY_RS03780 (WP_012358764.1, 324 aa)
  beta-D-fructose 6-phosphate + ATP = beta-D-fructose 1,6-bisphosphate + ADP + H(+); beta-D-fructose 6-phosphate + diphosphate = beta-D-fructose 1,6-bisphosphate + phosphate + H(+)
- Fba, Fructose bisphosphate aldolase, class II (COG0191; EC 4.1.2.13): SLY_RS01235 (WP_015637829.1, 288 aa)
  beta-D-fructose 1,6-bisphosphate = D-glyceraldehyde 3-phosphate + dihydroxyacetone phosphate
- TpiA, Triosephosphate isomerase (COG0149; EC 5.3.1.1): SLY_RS01245 (WP_012358987.1, 268 aa)
  D-glyceraldehyde 3-phosphate = dihydroxyacetone phosphate
- GapA, Glyceraldehyde-3-phosphate dehydrogenase (COG0057; EC 1.2.1.12): SLY_RS01225 (WP_012358983.1, 335 aa)
  D-glyceraldehyde 3-phosphate + phosphate + NAD(+) = (2R)-3-phospho-glyceroyl phosphate + NADH + H(+)
- Pgk, 3-phosphoglycerate kinase (COG0126; EC 2.7.2.3): SLY_RS01230 (WP_041784293.1, 401 aa)
  (2R)-3-phosphoglycerate + ATP = (2R)-3-phospho-glyceroyl phosphate + ADP
- GpmI, Phosphoglycerate mutase, BPG-independent (COG0696; EC 5.4.2.12): SLY_RS00355 (WP_015637646.1, 516 aa)
  (2R)-2-phosphoglycerate = (2R)-3-phosphoglycerate
- Eno, Enolase (COG0148; EC 4.2.1.11): SLY_RS00350 (WP_015637642.1, 430 aa)
  (2R)-2-phosphoglycerate = phosphoenolpyruvate + H2O
- PykF, Pyruvate kinase (COG0469; EC 2.7.1.40): SLY_RS00360 (WP_015637647.1, 451 aa)
  pyruvate + ATP = phosphoenolpyruvate + ADP + H(+)
Not found in this genome: Glk (COG0837), Hxk (COG5026), OxdD (COG2140), RbsK (COG0524), Pfk2 (COG4809), Fba1 (COG3588), FbaB (COG1830), GpmA (COG0588), ApgM (COG3635)
